Organism: Aquisphaera giovannonii. Proteins placed by automatic annotation (unreviewed entries).

Member: glycerol-3-phosphate dehydrogenase [NAD(P)(+)] (EC 1.1.1.94); glycerol-3-phosphate dehydrogenase (NAD(+)) (EC 1.1.1.8). Genes: gpsA (OJF2_52800, A0A5B9W9D7)
  sn-glycerol 3-phosphate + NAD(+) = dihydroxyacetone phosphate + NADH + H(+) [RHEA:11092]
  sn-glycerol 3-phosphate + NADP(+) = dihydroxyacetone phosphate + NADPH + H(+) [RHEA:11096]

Pathway: glycerophospholipid metabolism (membrane lipid metabolism) in Aquisphaera giovannonii.
